Pik3ap1
Organism: Rattus norvegicus (translated from human by orthology)
Identifier: F1M784

Regulation collected from pathway and interaction resources:
- Abl1 acts on Pik3ap1 [HPRD, PhosphoSite, SPIKE, dbPTM, iPTMnet, phosphoELM; PMID 15893754, 20841568, 17693683, 18083107]
- A6J6S3 activates Pik3ap1 [HPRD, KEGG, KEGG-MEDICUS, Li2012, PhosphoPoint, SPIKE, Wang; PMID 11163197]
- Btk activates Pik3ap1 [HPRD, PhosphoPoint, SPIKE, Wang; PMID 11163197]
- Signalling regulators without a cited paper, each activates Pik3ap1: Abi1, Blnk, Plcg2, Vav2 [Wang]; Lyn [KEGG-MEDICUS, Wang]
- A0A0G2JSI8 regulates transcription of Pik3ap1 [HTRIdb; PMID 20610535]
- A6HMN7 induces transcription of Pik3ap1 [SIGNOR; PMID 23434502]
- Foxp3 regulates transcription of Pik3ap1 [HTRIdb; PMID 20554955]
- Binding partners, no direction known: A6INR5 [HINT, HuRI; PMID 33961781]; Grb2 [HINT, IntAct, Lit-BM-17; PMID 21706016, 33961781, 21988832]; Nck1 [HINT, HuRI; PMID 33961781]; Pik3ap1 [HINT, NetPath; PMID 27909057, 32198144, 11163197]; Pik3r2 [NetPath, Wang; PMID 11163197]